UMP biosynthesis via de novo pathway in Pseudochryseolinea flava

Class: Pyrimidine metabolism. Proteins placed by automatic annotation (unreviewed entries).

Sub-pathway: (S)-dihydroorotate from bicarbonate
Step 1 of 3: carbamoyl-phosphate synthase (glutamine-hydrolyzing) (EC 6.3.5.5); glutaminase (EC 3.5.1.2). Genes: carA (DQQ10_18960, A0A364Y0N7)
  hydrogencarbonate + L-glutamine + 2 ATP + H2O = carbamoyl phosphate + L-glutamate + 2 ADP + phosphate + 2 H(+) [RHEA:18633]
  L-glutamine + H2O = L-glutamate + NH4(+) [RHEA:15889]
Step 2 of 3: aspartate carbamoyltransferase (EC 2.1.3.2). Genes: pyrB (DQQ10_17305, A0A364XZ48)
  carbamoyl phosphate + L-aspartate = N-carbamoyl-L-aspartate + phosphate + H(+) [RHEA:20013]

Sub-pathway: orotate from (S)-dihydroorotate (quinone route)
Step 1 of 1: dihydroorotate dehydrogenase (quinone) (EC 1.3.5.2). Genes: pyrD (DQQ10_21300, A0A364XZT9)
  (S)-dihydroorotate + a quinone = orotate + a quinol [RHEA:30187]

Sub-pathway: UMP from orotate
Step 1 of 2: orotate phosphoribosyltransferase (EC 2.4.2.10). Genes: pyrE (DQQ10_22390, A0A364XWM0)
  orotidine 5'-phosphate + diphosphate = orotate + 5-phospho-alpha-D-ribose 1-diphosphate [RHEA:10380]
Step 2 of 2: orotidine-5'-phosphate decarboxylase (EC 4.1.1.23). Genes: pyrF (DQQ10_12580, A0A364Y371)
  orotidine 5'-phosphate + H(+) = UMP + CO2 [RHEA:11596]
